Organism: Aegilops tauschii
Source: MapMan bin assignment (PLAZA 5.0)

Genes assigned to this bin (1):
- AET3Gv20360300

MapMan bin: Protein translocation > nucleus > nucleocytoplasmic transport > cargo receptor activities > export karyopherin (XPO2)
Identifier: 23.5.1.2.10
Parent bin: Protein translocation > nucleus > nucleocytoplasmic transport > cargo receptor activities
